Gut microbiome atlas model msp_0309: Arginine and proline metabolism
Organism: unclassified Blautia (metagenomic species pangenome msp_0309)
26 reactions.
The model file names no subsystems; reactions are grouped by the subsystem or pathway that their identifiers have in BiGG, VMH, KEGG or MetaCyc, so a group may be only a fragment of its pathway.

1. L-Glutamate 5-semialdehyde:NAD+ oxidoreductase (rxn00183), EC 1.5.1.12
   H2O + NAD + L-Glutamate5-semialdehyde -> NADH + L-Glutamate + 2 H+  (cytosol)

2. ATP:L-glutamate 5-phosphotransferase (rxn00179), EC 2.7.2.11
   ATP + L-Glutamate + H+ <-> ADP + L-Glutamyl 5-phosphate  (cytosol)

3. L-Glutamate-5-semialdehyde:NADP+ 5-oxidoreductase (phosphorylationg) (rxn02373), EC 1.2.1.41
   NADP + Phosphate + L-Glutamate5-semialdehyde <-> NADPH + L-Glutamyl 5-phosphate  (cytosol)

4. Acetyl-CoA:L-glutamate N-acetyltransferase (rxn00192), EC 2.3.1.1
   Acetyl-CoA + L-Glutamate -> CoA + H+ + N-Acetyl-L-glutamate  (cytosol)

5. N2-Acetyl-L-ornithine:L-glutamate N-acetyltransferase (rxn01636), EC 2.3.1.35
   L-Glutamate + N-Acetylornithine <-> Ornithine + N-Acetyl-L-glutamate  (cytosol)

6. L-Ornithine carboxy-lyase (rxn00470), EC 4.1.1.17
   Ornithine + H+ -> CO2 + Putrescine  (cytosol)

7. Acetyl-CoA:alkane-alpha,omega-diamine N-acetyltransferase (rxn00855), EC 2.3.1.57
   Acetyl-CoA + Putrescine -> CoA + H+ + N-Acetylputrescine  (cytosol)

8. putrescine:2-oxoglutarate aminotransferase (rxn00856), EC 2.6.1.29, 2.6.1.82
   2-Oxoglutarate + Putrescine <-> L-Glutamate + 4-Aminobutanal  (cytosol)

9. N2-Acetyl-L-ornithine:2-oxoglutarate aminotransferase (rxn01637), EC 2.6.1.11
   2-Oxoglutarate + N-Acetylornithine <-> L-Glutamate + 2-Acetamido-5-oxopentanoate  (cytosol)

10. N-Acetyl-L-glutamate-5-semialdehyde:NADP+ 5-oxidoreductase (rxn02465), EC 1.2.1.38
   NADP + Phosphate + 2-Acetamido-5-oxopentanoate <-> NADPH + n-acetylglutamyl-phosphate  (cytosol)

11. ATP:N-acetyl-L-glutamate 5-phosphotransferase (rxn01917), EC 2.7.2.8
   ATP + H+ + N-Acetyl-L-glutamate <-> ADP + n-acetylglutamyl-phosphate  (cytosol)

12. 4-Aminobutyraldehyde:NAD+ oxidoreductase (rxn01459), EC 1.2.1.3
   H2O + NADP + 4-Aminobutanal -> NADPH + 2 H+ + GABA  (cytosol)

13. 4-aminobutanal:NAD+ 1-oxidoreductase (rxn01851), EC 1.2.1.19, 1.2.1.3
   H2O + NAD + 4-Aminobutanal -> NADH + 2 H+ + GABA  (cytosol)

14. Carbamoyl-phosphate:L-ornithine carbamoyltransferase (rxn01019), EC 2.1.3.3
   Ornithine + Carbamoylphosphate -> Phosphate + 2 H+ + Citrulline  (cytosol)

15. L-Arginine carboxy-lyase (rxn00405), EC 4.1.1.19
   L-Arginine + H+ -> CO2 + Agmatine  (cytosol)

16. Agmatine amidinohydrolase (rxn00858), EC 3.5.3.11
   H2O + Agmatine -> Urea + Putrescine  (cytosol)

17. Urea:carbon-dioxide ligase (ADP-forming) (rxn00560), EC 6.3.4.6
   ATP + Urea + H2CO3 -> ADP + Phosphate + H+ + Allophanate  (cytosol)

18. L-Proline:NAD+ 5-oxidoreductase (rxn00929), EC 1.5.1.2
   NAD + L-Proline <-> NADH + H+ + 1-Pyrroline-5-carboxylate  (cytosol)

19. L-Proline:NADP+ 5-oxidoreductase (rxn00931), EC 1.5.1.2
   NADP + L-Proline <-> NADPH + H+ + 1-Pyrroline-5-carboxylate  (cytosol)

20. trans-4-Hydroxy-L-proline:NAD+ 5-oxidoreductase (rxn02356), EC 1.5.1.2, 1.5.1.12
   NAD + trans-4-Hydroxy-L-proline <-> NADH + H+ + 3-Hydroxy-L-1-pyrroline-5-carboxylate  (cytosol)

21. trans-4-Hydroxy-L-proline:NADP+ 5-oxidoreductase (rxn02358), EC 1.5.1.2, 1.5.1.12
   NADP + trans-4-Hydroxy-L-proline <-> NADPH + H+ + 3-Hydroxy-L-1-pyrroline-5-carboxylate  (cytosol)

22. N4-Acetylaminobutanal:NAD+ oxidoreductase (rxn03423), EC 1.2.1.3
   H2O + NAD + N4-Acetylaminobutanal -> NADH + 2 H+ + 4-Acetamidobutanoate  (cytosol)

23. L-erythro-4-Hydroxyglutamate:NAD+ oxidoreductase (rxn03424), EC 1.5.1.12, 1.5.99.8
   H2O + NAD + L-4-Hydroxyglutamatesemialdehyde -> NADH + 2 H+ + 4-Hydroxy-L-glutamate  (cytosol)

24. L-1-Pyrroline-3-hydroxy-5-carboxylate:NAD+ oxidoreductase (rxn03071), EC 1.5.1.12
   NADH + H+ + 4-Hydroxy-L-glutamate -> 2 H2O + NAD + 3-Hydroxy-L-1-pyrroline-5-carboxylate  (cytosol)

25. L-1-Pyrroline-3-hydroxy-5-carboxylate:NADP+ oxidoreductase (rxn03072), EC 1.5.1.12
   NADPH + H+ + 4-Hydroxy-L-glutamate -> 2 H2O + NADP + 3-Hydroxy-L-1-pyrroline-5-carboxylate  (cytosol)

26. rxn05124, EC 1.4.3.-
   H2O + O2 + gamma-L-Glutamylputrescine -> NH3 + H2O2 + gamma-glutamyl-gamma-butyraldehyde  (cytosol)